L-leucine biosynthesis in Tepidanaerobacter acetatoxydans Re1

Class: Amino-acid biosynthesis. Proteins placed by automatic annotation (unreviewed entries).

Sub-pathway: L-leucine from 3-methyl-2-oxobutanoate
Step 1 of 4: 2-isopropylmalate synthase (EC 2.3.3.13). Genes: leuA (TEPIRE1_2087, F4LQR5)
  3-methyl-2-oxobutanoate + acetyl-CoA + H2O = (2S)-2-isopropylmalate + CoA + H(+) [RHEA:21524]
Step 2 of 4: 3-isopropylmalate dehydratase (EC 4.2.1.33). Genes: leuD (TEPIRE1_2085, F4LQR3), leuC (TEPIRE1_2086, F4LQR4), leuD (TEPIRE1_2462, F4LSM0), leuC (TEPIRE1_2463, F4LSM1), leuD (TEPIRE1_0445, U4QIM0)
  (2R,3S)-3-isopropylmalate = (2S)-2-isopropylmalate [RHEA:32287]
Step 3 of 4: 3-isopropylmalate dehydrogenase (EC 1.1.1.85). Genes: leuB (TEPIRE1_2084, F4LQR2)
  (2R,3S)-3-isopropylmalate + NAD(+) = 4-methyl-2-oxopentanoate + CO2 + NADH [RHEA:32271]
Step 4 of 4: branched-chain-amino-acid transaminase (EC 2.6.1.42). Genes: ilvE (TEPIRE1_2082, F4LQR0)
  L-valine + 2-oxoglutarate = 3-methyl-2-oxobutanoate + L-glutamate [RHEA:24813]
  L-leucine + 2-oxoglutarate = 4-methyl-2-oxopentanoate + L-glutamate [RHEA:18321]
  L-isoleucine + 2-oxoglutarate = (S)-3-methyl-2-oxopentanoate + L-glutamate [RHEA:24801]
